Organism: Cucumis sativus
Source: CucumberCyc enzyme list, placed on PMN pathways by enzyme name (computationally predicted pathway/genome database)

Steps:
1. NAD(P)H + 2-oxoglutarate + ammonium + H+ <=> NAD(P)+ + H2O + L-glutamate (EC 1.4.1.3)
   enzyme: glutamate dehydrogenase, encoded by Cucsa.129100, Cucsa.341350, Cucsa.093950, Cucsa.024080
2. L-glutamate + ATP => γ-L-glutamyl 5-phosphate + ADP (EC 2.7.2.11)
   enzyme: glutamate 5-kinase, encoded by Cucsa.136260, Cucsa.175750
3. γ-L-glutamyl 5-phosphate + NADPH + H+ => L-glutamate 5-semialdehyde + phosphate + NADP+ (EC 1.2.1.41)
   enzyme: glutamate-5-semialdehyde dehydrogenase, encoded by Cucsa.136260, Cucsa.175750
4. L-glutamate + L-glutamate 5-semialdehyde => L-ornithine + 2-oxoglutarate (EC 2.6.1.13)
   enzyme: ornithine aminotransferase, encoded by Cucsa.111850

Genes (7): Cucsa.129100, Cucsa.341350, Cucsa.093950, Cucsa.024080, Cucsa.136260, Cucsa.175750, Cucsa.111850

The pathway described above is: L-ornithine biosynthesis II

Identifier: ARGININE-SYN4-PWY
Pathway class: L-Ornithine Biosynthesis
Evidence in the reference record: computational

Summary (from the reference record of this pathway):
General Background L-ornithine is an amino acid, but it is not a component of proteins nor is it coded for by DNA. In mammals, it plays a role in the urea cycle for the disposal of ammonia where it is synthesized from L-arginine by arginase 1. It is also a precursor of L-arginine synthesis in the urea cycle and nitric oxide biosynthesis II (mammals). The initial steps of ornithine biosynthesis in lower organisms proceeds either via N acetylated intermediates or the use of a dedicated carrier protein to protect the intermediates. This is presumed to prevent the spontaneous cyclization of glutamate derivatives, which leads to proline biosynthesis [PMID 12633501]. Indeed in mammals, L-glutamate-5-semialdehyde can spontaneously cyclize to (S)-1-pyrroline-5-carboxylate, an intermediate in L-proline biosynthesis I. In lower organisms that lack the nitric oxide biosynthesis II (mammals) and urea cycle, ornithine participates in the de novo biosynthesis of L-arginine. About this Pathway This pathway describes the de novo biosynthesis of L-ornithine from 2-oxoglutarate which occurs in the mitochondria. L-glutamate is formed from 2-oxoglutarate within the mitochondrial matrix by the mitochondrial glutamate dehydrogenases [PMID 8207021]. L-glutamate is then converted to L-glutamate-5-semialdehyde by mitochondrial δ-1-pyrroline-5-carboxylate synthase [PMID 8761662]. The conversion of L-glutamate-5-semialdehyde to L-ornithine occurs within the mitochondrial lumen by ornithine aminotransferase [PMID 2507357]. At this point, L-ornithine can enter either nitric oxide biosynthesis II (mammals) or urea cycle to synthesize L-arginine.
